Glycine biosynthesis in Thermosulfurimonas dismutans

Class: Amino-acid biosynthesis. Proteins placed by automatic annotation (unreviewed entries).

Sub-pathway: glycine from L-serine
Step 1 of 1: glycine hydroxymethyltransferase (EC 2.1.2.1). Genes: glyA (TDIS_0173, A0A179D6C5)
  (6R)-5,10-methylene-5,6,7,8-tetrahydrofolate + glycine + H2O = (6S)-5,6,7,8-tetrahydrofolate + L-serine [RHEA:15481]
